MapMan bin: Photosynthesis > photophosphorylation > photosystem II > photosynthetic acclimation > non-photochemical quenching (NPQ)
Species: Physcomitrium patens
Database: MapMan bin assignment (MapMan store resource 542)
Identifier: 1.1.1.5.3
Parent bin: Photosynthesis > photophosphorylation > photosystem II > photosynthetic acclimation
Child terms with annotated genes: Photosynthesis > photophosphorylation > photosystem II > photosynthetic acclimation > non-photochemical quenching (NPQ) > qE/qZ-type quenching (13); Photosynthesis > photophosphorylation > photosystem II > photosynthetic acclimation > non-photochemical quenching (NPQ) > qH-type antenna quenching (4)

Photosynthesis > photophosphorylation > photosystem II > photosynthetic acclimation > non-photochemical quenching (NPQ) > qE/qZ-type quenching (13):
- pp3c10_12270v3.1
- pp3c11_23050v3.1
- pp3c12_10330v3.1
- pp3c15_11070v3.1
- pp3c18_12660v3.1
- pp3c20_23430v3.1
- pp3c26_130v3.1
- pp3c3_13220v3.1
- pp3c4_13840v3.1
- pp3c4_7870v3.1
- pp3c9_18900v3.1
- pp3c9_3440v3.1
- q6yxr1|cema_phypa

Photosynthesis > photophosphorylation > photosystem II > photosynthetic acclimation > non-photochemical quenching (NPQ) > qH-type antenna quenching (4):
- pp3c21_18980v3.1
- pp3c22_14790v3.1
- pp3c9_6110v3.1
- pp3c18_4890v3.1
